Organism: Carpinus fangiana
Source: MapMan bin assignment (PLAZA 5.0)

Genes assigned to this bin (3):
- Cfa018052
- Cfa004571
- Cfa003445

MapMan bin: Amino acid metabolism > biosynthesis > serine family > non-photorespiratory serine > phosphoglycerate dehydrogenase
Identifier: 4.1.4.1.1
Parent bin: Amino acid metabolism > biosynthesis > serine family > non-photorespiratory serine
